Type II secretion/Type IV pili in Winogradskyella PG-2

Genome GCF_000828715.1 (Bacteroidota); 1 of 27 orthologous groups present.

- PilF, Type IV pilus assembly pilotin PilF, contains TPR repeats (COG3063): WPG_RS01360 (WP_045468380.1, 468 aa), WPG_RS15095 (WP_045474190.1, 699 aa)
Not found in this genome: EpsS (COG6003), FimT (COG4970), GspC (COG3031), GspD (COG1450), GspE (COG2804), GspF (COG1459), GspL (COG4972), GspM (COG3166), GspN (COG6001), GspO (COG1989), GspO (COG2165), GspS (COG6002), ComE (COG4796), PulJ (COG4795), PilO (COG3167), FimV (COG3170), PilA (COG4969), PilE (COG4968), PilJ (COG6004), PilT (COG2805), PilV (COG4967), PilW (COG4966), PilX (COG4726), PilY1 (COG3419), PilX2 (COG6006), PilY2 (COG6005)
